7,8-dihydroneopterin triphosphate biosynthesis in Acinetobacter suaedae

Class: Cofactor biosynthesis. Proteins placed by automatic annotation (unreviewed entries).

Sub-pathway: 7,8-dihydroneopterin triphosphate from GTP
Step 1 of 1: GTP cyclohydrolase I (EC 3.5.4.16). Genes: folE2 (F2A31_06015, A0A5P1UQT8), folE (F2A31_10030, A0A5P1UXZ3)
  GTP + H2O = 7,8-dihydroneopterin 3'-triphosphate + formate + H(+) [RHEA:17473]
